Organism: Musa acuminata
Source: MapMan bin assignment (PLAZA 5.0)

Genes assigned to this bin (2):
- Ma00_g02900
- Ma09_g01810

MapMan bin: Protein homeostasis > autophagy > phagophore expansion > ATG8-binding cargo receptor activities > cargo receptor protein (NBR1)
Identifier: 19.3.3.1.2
Parent bin: Protein homeostasis > autophagy > phagophore expansion > ATG8-binding cargo receptor activities
